EMBL GEMs Desulfonatronum thioautotrophicum ASO4 1: Alanine and Aspartate Metabolism
Organism: Desulfonatronum thioautotrophicum ASO4 1
7 reactions and 11 genes.
The model file names no subsystems; reactions are grouped by the subsystem or pathway that their identifiers have in BiGG, VMH, KEGG or MetaCyc, so a group may be only a fragment of its pathway.

1. Alanine racemase, EC 5.1.1.1
   L-Alanine <=> D-Alanine  (cytosol)
   Genes: WP_084604423.1

2. L-alanine transaminase, EC 2.6.1.2
   2-Oxoglutarate + L-Alanine <=> L-Glutamate + Pyruvate  (cytosol)
   Genes: WP_045218473.1 or WP_045221064.1

3. Aspartate transaminase, EC 2.6.1.1
   2-Oxoglutarate + L-Aspartate <=> L-Glutamate + Oxaloacetate  (cytosol)
   Genes: WP_045218343.1 or WP_045220566.1 or WP_045222763.1

4. E L-alanine-alpha-keto acid aminotransferase, EC 2.6.1.12
   L-Alanine + Oxaloacetate <=> L-Aspartate + Pyruvate  (cytosol)
   Genes: WP_045218831.1

5. Asparagine synthase (glutamine-hydrolysing), EC 6.3.5.4
   L-Aspartate + ATP + L-Glutamine + H2O => AMP + L-Asparagine + L-Glutamate + H+ + Diphosphate  (cytosol)
   Genes: WP_045219852.1 or WP_045220334.1

6. L-asparaginase, EC 3.5.1.38
   L-Asparagine + H2O => L-Aspartate + Ammonium  (cytosol)
   Genes: WP_045223121.1

7. L-aspartate oxidase, EC 1.4.3.2
   L-Aspartate + H2O + O2 => Hydrogen peroxide + Ammonium + Oxaloacetate  (cytosol)
   Genes: WP_045220705.1